Sulfur metabolism in Amblyomma parvum

Class: Energy metabolism. Proteins placed by automatic annotation (unreviewed entries).

Other members. Genes: A0A023FSE4
